mevalonate pathway IV (archaea) in Heterosigma akashiwo
Subsystem of 16bestgem Heterosigma akashiwo, a genome-scale metabolic model of Heterosigma akashiwo. It holds 5 reactions and 20 genes.

1. acetyl-CoA C-acetyltransferase
   2 acetyl-CoA <-> acetoacetyl-CoA + CoA  (cytosol)
   Genes: (H_akashiwo_Contig162_19_1) or (H_akashiwo_Contig1429_4_1 and H_akashiwo_Contig1429_3_1) or (H_akashiwo_Contig3050_1_1) or (H_akashiwo_Contig134_2_1 and H_akashiwo_Contig1509_2_2) or (H_akashiwo_Contig199_9_1 and H_akashiwo_Contig134_11_1) or (H_akashiwo_Contig844_1_1 and H_akashiwo_Contig1429_4_1 and H_akashiwo_Contig1429_3_1) or (H_akashiwo_Contig9_91_1 and H_akashiwo_Contig1436_4_1) or (H_akashiwo_Contig1509_2_1) or (H_akashiwo_Contig1599_4_1 and H_akashiwo_Contig1550_3_1)

2. (S)-3-Hydroxy-3-methylglutaryl-CoA acetoacetyl-CoA-lyase
   acetoacetyl-CoA + H2O + acetyl-CoA <-> H+ + CoA + (S)-3-hydroxy-3-methylglutaryl-CoA  (cytosol)
   Genes: H_akashiwo_Contig452_17_1

3. ATP:(R)-mevalonate 5-phosphotransferase
   (R)-mevalonate + ATP <-> H+ + (R)-5-phosphomevalonate + ADP  (cytosol)
   Genes: H_akashiwo_Contig254_41_1

4. ATP:isopentenyl phosphate phosphotransferase
   3-methylbut-3-en-1-yl phosphate + ATP <-> 3-methylbut-3-en-1-yl diphosphate + ADP  (cytosol)
   Genes: H_akashiwo_Contig86_16_1

5. Isopentenyl-diphosphate delta3-delta2-isomerase
   3-methylbut-3-en-1-yl diphosphate <-> prenyl diphosphate  (cytosol)
   Genes: (H_akashiwo_Contig276_22_1 and H_akashiwo_Contig312_2_1) or (H_akashiwo_Contig18_113_1)

Genes: H_akashiwo_Contig162_19_1, H_akashiwo_Contig1429_4_1, H_akashiwo_Contig1429_3_1, H_akashiwo_Contig3050_1_1, H_akashiwo_Contig134_2_1, H_akashiwo_Contig1509_2_2, H_akashiwo_Contig199_9_1, H_akashiwo_Contig134_11_1, H_akashiwo_Contig844_1_1, H_akashiwo_Contig9_91_1, H_akashiwo_Contig1436_4_1, H_akashiwo_Contig1509_2_1, H_akashiwo_Contig1599_4_1, H_akashiwo_Contig1550_3_1, H_akashiwo_Contig452_17_1, H_akashiwo_Contig276_22_1, H_akashiwo_Contig312_2_1, H_akashiwo_Contig18_113_1, H_akashiwo_Contig254_41_1, H_akashiwo_Contig86_16_1